# DNA replication - Polynucleobacter arcticus
KEGG pathway pard03030
Organism: Polynucleobacter arcticus (Prokaryotes > Bacteria > Betaproteobacteria > Polynucleobacter)
Genes are placed on KEGG's reference pathway by orthology. The organism may not use every step.
Class: Genetic Information Processing > Replication and repair

A complex network of interacting proteins and enzymes is required for DNA replication. Generally, DNA replication follows a multistep enzymatic pathway. At the DNA replication fork, a DNA helicase (DnaB or MCM complex) precedes the DNA synthetic machinery and unwinds the duplex parental DNA in cooperation with the SSB or RPA. On the leading strand, replication occurs continuously in a 5 to 3 direction, whereas on the lagging strand, DNA replication occurs discontinuously by synthesis and joining of short Okazaki fragments. In prokaryotes, the leading strand replication apparatus consists of a DNA polymerase (pol III core), a sliding clamp (beta), and a clamp loader (gamma delta complex). The DNA primase (DnaG) is needed to form RNA primers. Normally, during replication of the lagging-strand DNA template, an RNA primer is removed either by an RNase H or by the 5 to 3 exonuclease activity of DNA pol I, and the DNA ligase joins the Okazaki fragments. In eukaryotes, three DNA polymerases (alpha, delta, and epsilon) have been identified. DNA primase forms a permanent complex with DNA polymerase alpha. PCNA and RFC function as a clamp and a clamp loader. FEN 1 and RNase H1 remove the RNA from the Okazaki fragments and DNA ligase I joins the DNA.

Genes
  DN92_04695: DNA polymerase III subunit epsilon [K02342; EC 2.7.7.7]
  DN92_07730: ethanolamine utilization protein [K02342; EC 2.7.7.7]
  DN92_02755: DNA polymerase III subunit alpha [K02337; EC 2.7.7.7]
  dnaX (DN92_06480): DNA polymerase III, subunit gamma and tau [K02343; EC 2.7.7.7]
  DN92_05490: DNA polymerase III subunit delta' [K02341; EC 2.7.7.7]
  DN92_01195: DNA polymerase III subunit delta [K02340; EC 2.7.7.7]
  DN92_02660: DNA polymerase III subunit chi [K02339; EC 2.7.7.7]
  DN92_00010: DNA polymerase III subunit beta [K02338; EC 2.7.7.7]
  dnaB (DN92_07875): replicative DNA helicase [K02314; EC 5.6.2.3]
  DN92_08820: DNA primase [K02316; EC 2.7.7.101]
  DN92_09700: single-stranded DNA-binding protein [K03111]
  DN92_04710: ribonuclease HI [K03469; EC 3.1.26.4]
  DN92_07260: ribonuclease HII [K03470; EC 3.1.26.4]
  DN92_08870: DNA polymerase I [K02335; EC 2.7.7.7]
  ligA (DN92_07375): DNA ligase [K01972; EC 6.5.1.2]
